Lipid A biosynthesis in Dietzia timorensis ID05-A0528

Genome GCF_001659785.1 (Actinomycetota); 1 of 9 orthologous groups present.

- LpxP, Palmitoleoyl-ACP: Kdo2-lipid-IV acyltransferase (COG1560; EC 2.3.1.242): BJL86_RS08745 (WP_067470974.1, 323 aa)
  (9Z)-hexadecenoyl-[ACP] + alpha-Kdo-(2->4)-alpha-Kdo-(2->6)-lipid IVA (E. coli) = (9Z)-hexadecenoyl-(Kdo)2-lipid IVA (E. coli) + holo-[ACP]
Not found in this genome: LpxA (COG1043), LpxC (COG0774), LpxD (COG1044), LpxB (COG0763), LpxK (COG1663), KdsA (COG2877), KdsB (COG1212), KdtA (COG1519)
